One subsystem of EMBL GEMs Actinomadura kijaniata NBRC 14229, a genome-scale metabolic model of Actinomadura kijaniata NBRC 14229: 111 reactions and 56 genes.
The model file names no subsystems; reactions are grouped by the subsystem or pathway that their identifiers have in BiGG, VMH, KEGG or MetaCyc, so a group may be only a fragment of its pathway.

1. 3-oxoacyl-[acyl-carrier-protein] reductase (n-C4:0), EC 1.1.1.100
   Acetoacetyl-ACP + H+ + NADPH ⇌ (3R)-3-Hydroxyacyl-[acyl-carrier protein] + NADP+  (cytosol)
   Genes: WP_067811755.1 or WP_067813731.1 or WP_067827346.1 or WP_067831210.1 or WP_083999171.1

2. 3-hydroxyacyl-[acyl-carrier-protein] dehydratase (n-C4:0), EC 4.2.1.58
   (3R)-3-Hydroxyacyl-[acyl-carrier protein] → But-2-enoyl-[acyl-carrier protein] + H2O  (cytosol)

3. Enoyl-[acyl-carrier-protein] reductase (NADH) (n-C4:0), EC 2.3.1.-
   But-2-enoyl-[acyl-carrier protein] + H+ + NADH → Butyryl-ACP (n-C4:0ACP) + NAD+  (cytosol)
   Genes: WP_067819321.1

4. 3-oxoacyl-[acyl-carrier-protein] synthase (n-C6:0), EC 2.3.1.86
   Butyryl-ACP (n-C4:0ACP) + H+ + Malonyl-[acyl-carrier protein] → 3-Oxohexanoyl-[acyl-carrier protein] + Acyl carrier protein + CO2  (cytosol)
   Genes: WP_067811729.1 or WP_067813794.1 or WP_067814293.1 or WP_067820056.1

5. 3-oxoacyl-[acyl-carrier-protein] reductase (n-C6:0), EC 2.3.1.86
   3-Oxohexanoyl-[acyl-carrier protein] + H+ + NADPH ⇌ (R)-3-Hydroxyhexanoyl-[acyl-carrier protein] + NADP+  (cytosol)
   Genes: WP_067811755.1 or WP_067813731.1 or WP_067827346.1 or WP_067831210.1 or WP_083999171.1

6. 3-hydroxyacyl-[acyl-carrier-protein] dehydratase (n-C6:0), EC 4.2.1.59
   (R)-3-Hydroxyhexanoyl-[acyl-carrier protein] → H2O + Trans-Hex-2-enoyl-[acyl-carrier protein]  (cytosol)

7. Enoyl-[acyl-carrier-protein] reductase (NADH) (n-C6:0), EC 2.3.1.-
   H+ + NADH + Trans-Hex-2-enoyl-[acyl-carrier protein] → Hexanoyl-ACP (n-C6:0ACP) + NAD+  (cytosol)
   Genes: WP_067819321.1

8. 3-oxoacyl-[acyl-carrier-protein] synthase (n-C8:0), EC 2.3.1.86
   H+ + Hexanoyl-ACP (n-C6:0ACP) + Malonyl-[acyl-carrier protein] → 3-Oxooctanoyl-[acyl-carrier protein] + Acyl carrier protein + CO2  (cytosol)
   Genes: WP_067811729.1 or WP_067813794.1 or WP_067814293.1 or WP_067820056.1

9. 3-oxoacyl-[acyl-carrier-protein] reductase (n-C8:0), EC 2.3.1.86
   3-Oxooctanoyl-[acyl-carrier protein] + H+ + NADPH ⇌ (R)-3-Hydroxyoctanoyl-[acyl-carrier protein] + NADP+  (cytosol)
   Genes: WP_067811755.1 or WP_067813731.1 or WP_067827346.1 or WP_067831210.1 or WP_083999171.1

10. Acyl-[acyl-carrier-protein] synthetase (n-C14:0), EC 6.2.1.20
   Acyl carrier protein + ATP + Tetradecanoate (n-C14:0) → AMP + Myristoyl-ACP (n-C14:0ACP) + Diphosphate  (cytosol)
   Genes: WP_067815169.1

11. 3-oxoacyl-[acyl-carrier-protein] synthase (n-C16:0), EC 2.3.1.86
   H+ + Malonyl-[acyl-carrier protein] + Myristoyl-ACP (n-C14:0ACP) → 3-Oxohexadecanoyl-[acyl-carrier protein] + Acyl carrier protein + CO2  (cytosol)
   Genes: WP_067811729.1 or WP_067813794.1 or WP_067814293.1 or WP_067820056.1

12. 3-oxoacyl-[acyl-carrier-protein] reductase (n-C16:0), EC 2.3.1.86
   3-Oxohexadecanoyl-[acyl-carrier protein] + H+ + NADPH ⇌ R-3-hydroxypalmitoyl-[acyl-carrier protein] + NADP+  (cytosol)
   Genes: WP_067811755.1 or WP_067813731.1 or WP_067827346.1 or WP_067831210.1 or WP_083999171.1

13. 3-hydroxyacyl-[acyl-carrier-protein] dehydratase (n-C16:0), EC 4.2.1.59
   R-3-hydroxypalmitoyl-[acyl-carrier protein] → H2O + Trans-Hexadec-2-enoyl-[acyl-carrier protein]  (cytosol)

14. Enoyl-[acyl-carrier-protein] reductase (NADH) (n-C16:0), EC 1.3.1.9
   H+ + NADH + Trans-Hexadec-2-enoyl-[acyl-carrier protein] → NAD+ + Palmitoyl-ACP (n-C16:0ACP)  (cytosol)
   Genes: WP_067819321.1

15. 3-oxoacyl-[acyl-carrier-protein] synthase (n-C18:0), EC 2.3.1.41
   H+ + Malonyl-[acyl-carrier protein] + Palmitoyl-ACP (n-C16:0ACP) → 3-Oxooctadecanoyl-[acyl-carrier protein] + Acyl carrier protein + CO2  (cytosol)
   Genes: WP_067811729.1 or WP_067813794.1 or WP_067814293.1 or WP_067820056.1

16. 3-oxoacyl-[acyl-carrier-protein] reductase (n-C18:0), EC 1.1.1.100
   3-Oxooctadecanoyl-[acyl-carrier protein] + H+ + NADPH ⇌ (R)-3-Hydroxyoctadecanoyl-[acyl-carrier protein] + NADP+  (cytosol)
   Genes: WP_067811755.1 or WP_067813731.1 or WP_067827346.1 or WP_067831210.1 or WP_083999171.1

17. 3-hydroxyacyl-[acyl-carrier-protein] dehydratase (n-C18:0), EC 4.2.1.61
   (R)-3-Hydroxyoctadecanoyl-[acyl-carrier protein] → H2O + Trans-octadec-2-enoyl-[acyl-carrier protein]  (cytosol)

18. Enoyl-[acyl-carrier-protein] reductase (NADH) (n-C18:0), EC 1.3.1.9
   H+ + NADH + Trans-octadec-2-enoyl-[acyl-carrier protein] → NAD+ + Octadecanoyl-ACP (n-C18:0ACP)  (cytosol)
   Genes: WP_067819321.1

19. Acyl-[acyl-carrier-protein] synthetase  (n-C14:1), EC 6.2.1.20
   Acyl carrier protein + ATP + Tetradecenoate (n-C14:1) → AMP + Diphosphate + Cis-tetradec-7-enoyl-[acyl-carrier protein] (n-C14:1)  (cytosol)
   Genes: WP_067815169.1

20. 3-oxoacyl-[acyl-carrier-protein] synthase (n-C16:1), EC 2.3.1.41
   H+ + Malonyl-[acyl-carrier protein] + Cis-tetradec-7-enoyl-[acyl-carrier protein] (n-C14:1) → 3-oxo-cis-palm-9-eoyl-[acyl-carrier protein] + Acyl carrier protein + CO2  (cytosol)
   Genes: WP_067811729.1 or WP_067813794.1 or WP_067814293.1 or WP_067820056.1

21. 3-oxoacyl-[acyl-carrier-protein] reductase (n-C16:1), EC 1.1.1.100
   3-oxo-cis-palm-9-eoyl-[acyl-carrier protein] + H+ + NADPH → (R)-3-hydroxy-cis-palm-9-eoyl-[acyl-carrier protein] + NADP+  (cytosol)
   Genes: WP_067811755.1 or WP_067813731.1 or WP_067827346.1 or WP_067831210.1 or WP_083999171.1

22. 3-hydroxyacyl-[acyl-carrier-protein] dehydratase (n-C16:1), EC 4.2.1.61
   (R)-3-hydroxy-cis-palm-9-eoyl-[acyl-carrier protein] → H2O + Trans-3-cis-9-palmitoleoyl-[acyl-carrier protein]  (cytosol)

23. Enoyl-[acyl-carrier-protein] reductase (NADH) (n-C16:1), EC 1.3.1.9
   H+ + NADH + Trans-3-cis-9-palmitoleoyl-[acyl-carrier protein] → Cis-hexadec-9-enoyl-[acyl-carrier protein] (n-C16:1) + NAD+  (cytosol)
   Genes: WP_067819321.1

24. 3-oxoacyl-[acyl-carrier-protein] synthase (n-C18:1), EC 2.3.1.179
   H+ + Cis-hexadec-9-enoyl-[acyl-carrier protein] (n-C16:1) + Malonyl-[acyl-carrier protein] → 3-oxo-cis-vacc-11-enoyl-[acyl-carrier protein] + Acyl carrier protein + CO2  (cytosol)
   Genes: WP_067811729.1 or WP_067813794.1 or WP_067814293.1 or WP_067820056.1

25. 3-oxoacyl-[acyl-carrier-protein] reductase (n-C18:1), EC 1.1.1.100
   3-oxo-cis-vacc-11-enoyl-[acyl-carrier protein] + H+ + NADPH → (R)-3-hydroxy-cis-vacc-11-enoyl-[acyl-carrier protein] + NADP+  (cytosol)
   Genes: WP_067811755.1 or WP_067813731.1 or WP_067827346.1 or WP_067831210.1 or WP_083999171.1

26. 3-hydroxyacyl-[acyl-carrier-protein] dehydratase (n-C18:1), EC 4.2.1.61
   (R)-3-hydroxy-cis-vacc-11-enoyl-[acyl-carrier protein] → H2O + Trans-3-cis-11-vacceoyl-[acyl-carrier protein]  (cytosol)

27. Enoyl-[acyl-carrier-protein] reductase (NADH) (n-C18:1), EC 1.3.1.9
   H+ + NADH + Trans-3-cis-11-vacceoyl-[acyl-carrier protein] → NAD+ + Cis-octadec-11-enoyl-[acyl-carrier protein] (n-C18:1)  (cytosol)
   Genes: WP_067819321.1

28. Acyl-[acyl-carrier-protein] synthetase  (n-C16:0), EC 6.2.1.20
   Acyl carrier protein + ATP + Hexadecanoate (n-C16:0) → AMP + Palmitoyl-ACP (n-C16:0ACP) + Diphosphate  (cytosol)
   Genes: WP_067815169.1

29. Acyl-[acyl-carrier-protein] synthetase  (n-C16:1)
   Acyl carrier protein + ATP + Hexadecenoate (n-C16:1) → AMP + Cis-hexadec-9-enoyl-[acyl-carrier protein] (n-C16:1) + Diphosphate  (cytosol)
   Genes: WP_067815169.1

30. Acyl-[acyl-carrier-protein] synthetase  (n-C18:1)
   Acyl carrier protein + ATP + Octadecenoate (n-C18:1) → AMP + Cis-octadec-11-enoyl-[acyl-carrier protein] (n-C18:1) + Diphosphate  (cytosol)
   Genes: WP_067815169.1

31. Acyl-[acyl-carrier-protein] synthetase  (n-C18:0), EC 6.2.1.20
   Acyl carrier protein + ATP + Octadecanoate (n-C18:0) → AMP + Octadecanoyl-ACP (n-C18:0ACP) + Diphosphate  (cytosol)
   Genes: WP_067815169.1

32. Acyl-[acyl-carrier-protein] synthetase  (n-C12:0), EC 6.2.1.
   Acyl carrier protein + ATP + Dodecanoate (n-C12:0) → AMP + Dodecanoyl-ACP (n-C12:0ACP) + Diphosphate  (cytosol)
   Genes: WP_067815169.1

33. 3-oxoacyl-[acyl-carrier-protein] synthase (n-C14:0), EC 2.3.1.86
   Dodecanoyl-ACP (n-C12:0ACP) + H+ + Malonyl-[acyl-carrier protein] → 3-Oxotetradecanoyl-[acyl-carrier protein] + Acyl carrier protein + CO2  (cytosol)
   Genes: WP_067811729.1 or WP_067813794.1 or WP_067814293.1 or WP_067820056.1

34. 3-oxoacyl-[acyl-carrier-protein] reductase (n-C14:0), EC 2.3.1.86
   3-Oxotetradecanoyl-[acyl-carrier protein] + H+ + NADPH ⇌ (R)-3-Hydroxytetradecanoyl-[acyl-carrier protein] + NADP+  (cytosol)
   Genes: WP_067811755.1 or WP_067813731.1 or WP_067827346.1 or WP_067831210.1 or WP_083999171.1

35. Acyl-[acyl-carrier-protein] synthetase  (n-C10:0), EC 6.2.1.20
   Acyl carrier protein + ATP + Decanoate (n-C10:0) → AMP + Decanoyl-ACP (n-C10:0ACP) + Diphosphate  (cytosol)
   Genes: WP_067815169.1

36. 3-oxoacyl-[acyl-carrier-protein] synthase (n-C12:0), EC 2.3.1.86
   Decanoyl-ACP (n-C10:0ACP) + H+ + Malonyl-[acyl-carrier protein] → 3-Oxododecanoyl-[acyl-carrier protein] + Acyl carrier protein + CO2  (cytosol)
   Genes: WP_067811729.1 or WP_067813794.1 or WP_067814293.1 or WP_067820056.1

37. 3-oxoacyl-[acyl-carrier-protein] reductase (n-C12:0), EC 2.3.1.86
   3-Oxododecanoyl-[acyl-carrier protein] + H+ + NADPH ⇌ (R)-3-Hydroxydodecanoyl-[acyl-carrier protein] + NADP+  (cytosol)
   Genes: WP_067811755.1 or WP_067813731.1 or WP_067827346.1 or WP_067831210.1 or WP_083999171.1

38. Acyl-[acyl-carrier-protein] synthetase  (n-C8:0), EC 6.2.1.
   Acyl carrier protein + ATP + Octanoate (n-C8:0) → AMP + Octanoyl-ACP (n-C8:0ACP) + Diphosphate  (cytosol)
   Genes: WP_067815169.1

39. 3-oxoacyl-[acyl-carrier-protein] synthase (n-C10:0), EC 2.3.1.86
   H+ + Malonyl-[acyl-carrier protein] + Octanoyl-ACP (n-C8:0ACP) → 3-Oxodecanoyl-[acyl-carrier protein] + Acyl carrier protein + CO2  (cytosol)
   Genes: WP_067811729.1 or WP_067813794.1 or WP_067814293.1 or WP_067820056.1

40. 3-oxoacyl-[acyl-carrier-protein] reductase (n-C10:0), EC 2.3.1.86
   3-Oxodecanoyl-[acyl-carrier protein] + H+ + NADPH ⇌ (R)-3-Hydroxydecanoyl-[acyl-carrier protein] + NADP+  (cytosol)
   Genes: WP_067811755.1 or WP_067813731.1 or WP_067827346.1 or WP_067831210.1 or WP_083999171.1

41. 3-hydroxyacyl-[acyl-carrier-protein] dehydratase (n-C10:0), EC 4.2.1.59
   (R)-3-Hydroxydecanoyl-[acyl-carrier protein] → H2O + Trans-Dec-2-enoyl-[acyl-carrier protein]  (cytosol)

42. Enoyl-[acyl-carrier-protein] reductase (NADH) (n-C10:0), EC 2.3.1.-
   H+ + NADH + Trans-Dec-2-enoyl-[acyl-carrier protein] → Decanoyl-ACP (n-C10:0ACP) + NAD+  (cytosol)
   Genes: WP_067819321.1

43. Trans-2-decenoyl-ACP isomerase
   Trans-Dec-2-enoyl-[acyl-carrier protein] ⇌ Cis-dec-3-enoyl-[acyl-carrier protein] (n-C10:1)  (cytosol)

44. 3-oxoacyl-[acyl-carrier-protein] synthase (n-C12:1), EC 2.3.1.41
   Cis-dec-3-enoyl-[acyl-carrier protein] (n-C10:1) + H+ + Malonyl-[acyl-carrier protein] → 3-oxo-cis-dodec-5-enoyl-[acyl-carrier protein] + Acyl carrier protein + CO2  (cytosol)
   Genes: WP_067811729.1 or WP_067813794.1 or WP_067814293.1 or WP_067820056.1

45. 3-oxoacyl-[acyl-carrier-protein] reductase (n-C12:1), EC 1.1.1.100
   3-oxo-cis-dodec-5-enoyl-[acyl-carrier protein] + H+ + NADPH → (R)-3-hydroxy-cis-dodec-5-enoyl-[acyl-carrier protein] + NADP+  (cytosol)
   Genes: WP_067811755.1 or WP_067813731.1 or WP_067827346.1 or WP_067831210.1 or WP_083999171.1

46. 3-hydroxyacyl-[acyl-carrier-protein] dehydratase (n-C12:1), EC 4.2.1.61
   (R)-3-hydroxy-cis-dodec-5-enoyl-[acyl-carrier protein] → H2O + Trans-3-cis-5-dodecenoyl-[acyl-carrier protein]  (cytosol)

47. Enoyl-[acyl-carrier-protein] reductase (NADH) (n-C12:1), EC 1.3.1.9
   H+ + NADH + Trans-3-cis-5-dodecenoyl-[acyl-carrier protein] → Cis-dodec-5-enoyl-[acyl-carrier protein] (n-C12:1) + NAD+  (cytosol)
   Genes: WP_067819321.1

48. 3-oxoacyl-[acyl-carrier-protein] synthase (n-C14:1), EC 2.3.1.41
   Cis-dodec-5-enoyl-[acyl-carrier protein] (n-C12:1) + H+ + Malonyl-[acyl-carrier protein] → 3-oxo-cis-myristol-7-eoyl-[acyl-carrier protein] + Acyl carrier protein + CO2  (cytosol)
   Genes: WP_067811729.1 or WP_067813794.1 or WP_067814293.1 or WP_067820056.1

49. 3-oxoacyl-[acyl-carrier-protein] reductase (n-C14:1), EC 1.1.1.100
   3-oxo-cis-myristol-7-eoyl-[acyl-carrier protein] + H+ + NADPH → (R)-3-hydroxy-cis-myristol-7-eoyl-[acyl-carrier protein] + NADP+  (cytosol)
   Genes: WP_067811755.1 or WP_067813731.1 or WP_067827346.1 or WP_067831210.1 or WP_083999171.1

50. 3-hydroxyacyl-[acyl-carrier-protein] dehydratase (n-C14:1), EC 4.2.1.61
   (R)-3-hydroxy-cis-myristol-7-eoyl-[acyl-carrier protein] → H2O + Trans-3-cis-7-myristoleoyl-[acyl-carrier protein]  (cytosol)

51. Enoyl-[acyl-carrier-protein] reductase (NADH) (n-C14:1), EC 1.3.1.9
   H+ + NADH + Trans-3-cis-7-myristoleoyl-[acyl-carrier protein] → NAD+ + Cis-tetradec-7-enoyl-[acyl-carrier protein] (n-C14:1)  (cytosol)
   Genes: WP_067819321.1

52. D-alanine-D-alanine ligase (reversible), EC 6.3.2.4
   2 D-Alanine + ATP ⇌ ADP + D-Alanyl-D-alanine + H+ + Phosphate  (cytosol)
   Genes: WP_067816803.1 or WP_067819622.1

53. UDP-N-acetylmuramoyl-L-alanyl-D-glutamyl-meso-2,6-diaminopimeloyl-D-alanyl-D-alanine synthetase, EC 6.3.2.10
   D-Alanyl-D-alanine + ATP + UDP-N-acetylmuramoyl-L-alanyl-D-gamma-glutamyl-meso-2,6-diaminopimelate → ADP + H+ + Phosphate + UDP-N-acetylmuramoyl-L-alanyl-D-glutamyl-meso-2,6-diaminopimeloyl-D-alanyl-D-alanine  (cytosol)
   Genes: WP_067832433.1

54. Phospho-N-acetylmuramoyl-pentapeptide-transferase (meso-2,6-diaminopimelate), EC 2.7.8.13
   Undecaprenyl phosphate + UDP-N-acetylmuramoyl-L-alanyl-D-glutamyl-meso-2,6-diaminopimeloyl-D-alanyl-D-alanine → Undecaprenyl-diphospho-N-acetylmuramoyl-L-alanyl-D-glutamyl-meso-2,6-diaminopimeloyl-D-alanyl-D-alanine + UMP  (cytosol)
   Genes: WP_067832431.1

55. UDP-N-acetylglucosamine-N-acetylmuramyl-(pentapeptide)pyrophosphoryl-undecaprenol N-acetylglucosamine transferase, EC 2.4.1.227
   UDP-N-acetyl-D-glucosamine + Undecaprenyl-diphospho-N-acetylmuramoyl-L-alanyl-D-glutamyl-meso-2,6-diaminopimeloyl-D-alanyl-D-alanine → H+ + Undecaprenyl-diphospho-N-acetylmuramoyl-(N-acetylglucosamine)-L-ala-D-glu-meso-2,6-diaminopimeloyl-D-ala-D-ala + UDP  (cytosol)
   Genes: WP_067832425.1

56. Ethanolamine ammonia-lyase, EC 4.3.1.7
   Ethanolamine → Acetaldehyde + Ammonium  (cytosol)

57. Fatty-acid-CoA ligase (decanoate transport via vectoral Co-A coupling)
   ATP [cytosol] + CoA [cytosol] + Decanoate (n-C10:0) [periplasm] + H+ [periplasm] → AMP [cytosol] + Decanoyl-CoA (n-C10:0CoA) [cytosol] + H+ [cytosol] + Diphosphate [cytosol]
   Genes: WP_067811671.1 or WP_067812551.1 or WP_067813618.1 or WP_067813749.1 or WP_067816436.1 or WP_067825082.1 or WP_067828117.1 or WP_084000880.1

58. Fatty-acid-CoA thioesterase (decanoate), EC 3.1.2.2
   Decanoyl-CoA (n-C10:0CoA) + H2O → CoA + Decanoate (n-C10:0) + H+  (cytosol)
   Genes: WP_067812638.1

59. Fatty-acid-CoA ligase (dodecanoate transport via vectoral Co-A coupling)
   ATP [cytosol] + CoA [cytosol] + Dodecanoate (n-C12:0) [periplasm] + H+ [periplasm] → AMP [cytosol] + Dodecanoyl-CoA (n-C12:0CoA) [cytosol] + H+ [cytosol] + Diphosphate [cytosol]
   Genes: WP_067811671.1 or WP_067812551.1 or WP_067813618.1 or WP_067813749.1 or WP_067816436.1 or WP_067825082.1 or WP_067828117.1 or WP_084000880.1

60. Fatty-acid-CoA thioesterase (dodecanoate), EC 3.1.2.2
   Dodecanoyl-CoA (n-C12:0CoA) + H2O → CoA + Dodecanoate (n-C12:0) + H+  (cytosol)
   Genes: WP_067812638.1

61. Fatty-acid-CoA ligase (tetradecanoate transport via vectoral Co-A coupling)
   ATP [cytosol] + CoA [cytosol] + H+ [periplasm] + Tetradecanoate (n-C14:0) [periplasm] → AMP [cytosol] + H+ [cytosol] + Diphosphate [cytosol] + Tetradecanoyl-CoA (n-C14:0CoA) [cytosol]
   Genes: WP_067811671.1 or WP_067812551.1 or WP_067813618.1 or WP_067813749.1 or WP_067816436.1 or WP_067825082.1 or WP_067828117.1 or WP_084000880.1

62. Fatty-acid-CoA thioesterase (tetradecanoate), EC 3.1.2.2
   H2O + Tetradecanoyl-CoA (n-C14:0CoA) → CoA + H+ + Tetradecanoate (n-C14:0)  (cytosol)
   Genes: WP_067812638.1

63. Fatty-acid-CoA ligase (tetradecenoate transport via vectoral Co-A coupling)
   ATP [cytosol] + CoA [cytosol] + H+ [periplasm] + Tetradecenoate (n-C14:1) [periplasm] → AMP [cytosol] + H+ [cytosol] + Diphosphate [cytosol] + Tetradecenoyl-CoA (n-C14:1CoA) [cytosol]
   Genes: WP_067811671.1 or WP_067812551.1 or WP_067813618.1 or WP_067813749.1 or WP_067816436.1 or WP_067825082.1 or WP_084000880.1

64. Fatty-acid-CoA thioesterase (tetradecenoate)
   H2O + Tetradecenoyl-CoA (n-C14:1CoA) → CoA + H+ + Tetradecenoate (n-C14:1)  (cytosol)
   Genes: WP_067812638.1

65. Fatty-acid-CoA ligase (hexadecanoate transport via vectoral Co-A coupling)
   ATP [cytosol] + CoA [cytosol] + H+ [periplasm] + Hexadecanoate (n-C16:0) [periplasm] → AMP [cytosol] + H+ [cytosol] + Palmitoyl-CoA (n-C16:0CoA) [cytosol] + Diphosphate [cytosol]
   Genes: WP_067811671.1 or WP_067812551.1 or WP_067813618.1 or WP_067813749.1 or WP_067816436.1 or WP_067825082.1 or WP_067828117.1 or WP_084000880.1

66. Fatty-acid-CoA thioesterase (hexadecanoate), EC 3.1.2.22
   H2O + Palmitoyl-CoA (n-C16:0CoA) → CoA + H+ + Hexadecanoate (n-C16:0)  (cytosol)
   Genes: WP_067812638.1

67. Fatty-acid-CoA ligase (hexadecenoate transport via vectoral Co-A coupling)
   ATP [cytosol] + CoA [cytosol] + H+ [periplasm] + Hexadecenoate (n-C16:1) [periplasm] → AMP [cytosol] + H+ [cytosol] + Hexadecenoyl-CoA (n-C16:1CoA) [cytosol] + Diphosphate [cytosol]
   Genes: WP_067811671.1 or WP_067812551.1 or WP_067813618.1 or WP_067813749.1 or WP_067816436.1 or WP_067825082.1 or WP_084000880.1

68. Fatty-acid-CoA thioesterase (hexadecenoate)
   H2O + Hexadecenoyl-CoA (n-C16:1CoA) → CoA + H+ + Hexadecenoate (n-C16:1)  (cytosol)
   Genes: WP_067812638.1

69. Fatty-acid-CoA ligase (octadecanoate transport via vectoral Co-A coupling)
   ATP [cytosol] + CoA [cytosol] + H+ [periplasm] + Octadecanoate (n-C18:0) [periplasm] → AMP [cytosol] + H+ [cytosol] + Diphosphate [cytosol] + Stearoyl-CoA (n-C18:0CoA) [cytosol]
   Genes: WP_067811671.1 or WP_067812551.1 or WP_067813618.1 or WP_067813749.1 or WP_067816436.1 or WP_067825082.1 or WP_084000880.1

70. Fatty-acid-CoA thioesterase (octadecanoate), EC 3.1.2.2
   H2O + Stearoyl-CoA (n-C18:0CoA) → CoA + H+ + Octadecanoate (n-C18:0)  (cytosol)
   Genes: WP_067812638.1

71. Fatty-acid-CoA ligase (octadecenoate transport via vectoral Co-A coupling)
   ATP [cytosol] + CoA [cytosol] + H+ [periplasm] + Octadecenoate (n-C18:1) [periplasm] → AMP [cytosol] + H+ [cytosol] + Octadecenoyl-CoA (n-C18:1CoA) [cytosol] + Diphosphate [cytosol]
   Genes: WP_067811671.1 or WP_067812551.1 or WP_067813618.1 or WP_067813749.1 or WP_067816436.1 or WP_067825082.1 or WP_084000880.1

72. Fatty-acid-CoA thioesterase (octadecenoate)
   H2O + Octadecenoyl-CoA (n-C18:1CoA) → CoA + H+ + Octadecenoate (n-C18:1)  (cytosol)
   Genes: WP_067812638.1

73. Fatty-acid-CoA ligase (hexanoate transport via vectoral Co-A coupling)
   ATP [cytosol] + CoA [cytosol] + H+ [periplasm] + Hexanoate (n-C6:0) [periplasm] → AMP [cytosol] + H+ [cytosol] + Hexanoyl-CoA (n-C6:0CoA) [cytosol] + Diphosphate [cytosol]
   Genes: WP_067811671.1 or WP_067812551.1 or WP_067813618.1 or WP_067813749.1 or WP_067816436.1 or WP_067825082.1 or WP_067828117.1 or WP_084000880.1

74. Fatty-acid-CoA thioesterase (hexanoate)
   H2O + Hexanoyl-CoA (n-C6:0CoA) → CoA + H+ + Hexanoate (n-C6:0)  (cytosol)
   Genes: WP_067812638.1

75. Fatty-acid-CoA ligase (octanoate transport via vectoral Co-A coupling)
   ATP [cytosol] + CoA [cytosol] + H+ [periplasm] + Octanoate (n-C8:0) [periplasm] → AMP [cytosol] + H+ [cytosol] + Octanoyl-CoA (n-C8:0CoA) [cytosol] + Diphosphate [cytosol]
   Genes: WP_067811671.1 or WP_067812551.1 or WP_067813618.1 or WP_067813749.1 or WP_067816436.1 or WP_067825082.1 or WP_067828117.1 or WP_084000880.1

76. Fatty-acid-CoA thioesterase (octanoate)
   H2O + Octanoyl-CoA (n-C8:0CoA) → CoA + H+ + Octanoate (n-C8:0)  (cytosol)
   Genes: WP_067812638.1

77. Glucosamine-1-phosphate N-acetyltransferase, EC 2.3.1.157
   Acetyl-CoA + D-Glucosamine 1-phosphate → N-Acetyl-D-glucosamine 1-phosphate + CoA + H+  (cytosol)
   Genes: WP_067827601.1

78. UDP-N-acetylglucosamine diphosphorylase, EC 2.7.7.23
   N-Acetyl-D-glucosamine 1-phosphate + H+ + UTP → Diphosphate + UDP-N-acetyl-D-glucosamine  (cytosol)
   Genes: WP_067827601.1

79. UDP-N-acetylglucosamine 1-carboxyvinyltransferase, EC 2.5.1.7
   Phosphoenolpyruvate + UDP-N-acetyl-D-glucosamine → Phosphate + UDP-N-acetyl-3-O-(1-carboxyvinyl)-D-glucosamine  (cytosol)
   Genes: WP_067821847.1 or WP_067822136.1

80. UDP-N-acetylenolpyruvoylglucosamine reductase, EC 1.3.1.98
   H+ + NADPH + UDP-N-acetyl-3-O-(1-carboxyvinyl)-D-glucosamine → NADP+ + UDP-N-acetylmuramate  (cytosol)
   Genes: WP_083998839.1

81. UDP-N-acetylmuramoyl-L-alanine synthetase, EC 6.3.2.8
   L-Alanine + ATP + UDP-N-acetylmuramate → ADP + H+ + Phosphate + UDP-N-acetylmuramoyl-L-alanine  (cytosol)
   Genes: WP_067832440.1

82. UDP-N-acetylmuramoyl-L-alanyl-D-glutamate synthetase, EC 6.3.2.9
   ATP + D-Glutamate + UDP-N-acetylmuramoyl-L-alanine → ADP + H+ + Phosphate + UDP-N-acetylmuramoyl-L-alanyl-D-glutamate  (cytosol)
   Genes: WP_067832429.1

83. UDP-N-acetylmuramoyl-L-alanyl-D-glutamyl-meso-2,6-diaminopimelate synthetase, EC 6.3.2.13
   Meso-2,6-Diaminoheptanedioate + ATP + UDP-N-acetylmuramoyl-L-alanyl-D-glutamate → ADP + H+ + Phosphate + UDP-N-acetylmuramoyl-L-alanyl-D-gamma-glutamyl-meso-2,6-diaminopimelate  (cytosol)
   Genes: WP_067820866.1 or WP_067832434.1

84. Alpha-D-glucose cytidylyltransferase, EC 2.7.7.33
   CTP + D-Glucose 1-phosphate + H+ ⇌ Diphosphate + CDP-glucose  (cytosol)

85. CDP glucose 4 6 dehydratase, EC 4.2.1.45
   CDP-glucose → H2O + CDP-4-dehydro-6-deoxy-D-glucose  (cytosol)

86. CDP 4 dehydro 6 deoxyglucose reductase
   H+ + NADH + CDP-4-dehydro-6-deoxy-D-glucose → H2O + NAD+ + CDP-4-dehydro-3-6-dideoxy-D-glucose  (cytosol)

87. CDP abequose synthase
   H+ + NADH + CDP-4-dehydro-3-6-dideoxy-D-glucose → NAD+ + CDP-abequose  (cytosol)

88. Glucose-1-phosphate thymidylyltransferase, EC 2.7.7.24
   DTTP + D-Glucose 1-phosphate + H+ → DTDPglucose + Diphosphate  (cytosol)
   Genes: WP_067826726.1

89. DTDPglucose 4,6-dehydratase, EC 4.2.1.46
   DTDPglucose → DTDP-4-dehydro-6-deoxy-D-glucose + H2O  (cytosol)
   Genes: WP_067815032.1 or WP_067826724.1 or WP_083999756.1

90. DTDP-4-dehydrorhamnose 3,5-epimerase, EC 5.1.3.13
   DTDP-4-dehydro-6-deoxy-D-glucose → DTDP-4-dehydro-6-deoxy-L-mannose  (cytosol)
   Genes: WP_067826772.1

91. DTDP-4-dehydrorhamnose reductase, EC 1.1.1.133
   DTDP-4-dehydro-6-deoxy-L-mannose + H+ + NADPH → DTDP-L-rhamnose + NADP+  (cytosol)

92. UTP-glucose-1-phosphate uridylyltransferase (irreversible), EC 2.7.7.9
   D-Glucose 1-phosphate + H+ + UTP → Diphosphate + UDPglucose  (cytosol)
   Genes: WP_067818887.1 or WP_067825161.1

93. UDPglucose 6-dehydrogenase, EC 1.1.1.22
   H2O + 2 NAD+ + UDPglucose → 3 H+ + 2 NADH + UDP-D-glucuronate  (cytosol)
   Genes: WP_067813445.1 or WP_067821304.1 or WP_067825184.1

94. Glutamine-fructose-6-phosphate transaminase, EC 2.6.1.16
   D-Fructose 6-phosphate + L-Glutamine → D-Glucosamine 6-phosphate + L-Glutamate  (cytosol)
   Genes: WP_067822757.1 or WP_067823733.1 or WP_084000397.1

95. Phosphoglucosamine mutase, EC 5.4.2.10
   D-Glucosamine 1-phosphate ⇌ D-Glucosamine 6-phosphate  (cytosol)

96. Glutamate racemase, EC 5.1.1.3
   D-Glutamate ⇌ L-Glutamate  (cytosol)
   Genes: WP_067817279.1

97. Murein D,D-carboxypeptidase (murein5p3p) (periplasm), EC 3.4.16.4
   H2O + Two linked disacharide pentapeptide and tripeptide murein units (uncrosslinked, middle of chain) → D-Alanine + Two linked disacharide tetrapeptide and tripeptide murein units (uncrosslinked, middle of chain)  (extracellular space)
   Genes: WP_067826775.1

98. Myo-inositol 1-phosphatase, EC 3.1.3.25
   H2O + 1D-myo-Inositol 1-phosphate → Myo-Inositol + Phosphate  (cytosol)
   Genes: WP_067812286.1 or WP_067815758.1 or WP_067829458.1

99. Murein polymerizing transglycosylase
   2 Undecaprenyl-diphospho-N-acetylmuramoyl-(N-acetylglucosamine)-L-ala-D-glu-meso-2,6-diaminopimeloyl-D-ala-D-ala → 2 H+ + Two linked disacharide pentapeptide murein units (uncrosslinked, middle of chain) + 2 Undecaprenyl diphosphate  (extracellular space)
   Genes: WP_084000609.1

100. Murein crosslinking transpeptidase 1A:(A2pm->D-ala) (periplasm)
   Two linked disacharide pentapeptide murein units (uncrosslinked, middle of chain) → D-Alanine + Two disacharide linked murein units, pentapeptide crosslinked tetrapeptide (A2pm->D-ala) (middle of chain)  (extracellular space)
   Genes: WP_084000609.1

101. Murein D,D-carboxypeptidase (murein5px4p) (periplasm), EC 3.4.16.4
   H2O + Two disacharide linked murein units, pentapeptide crosslinked tetrapeptide (A2pm->D-ala) (middle of chain) → D-Alanine + Two disacharide linked murein units, tetrapeptide corsslinked tetrapeptide (A2pm->D-ala) (middle of chain)  (extracellular space)
   Genes: WP_067826775.1

102. Murein crosslinking transpeptidase 1B:(A2pm->A2pm) (periplasm)
   Two linked disacharide pentapeptide murein units (uncrosslinked, middle of chain) → D-Alanyl-D-alanine + Two disacharide linked murein units, pentapeptide corsslinked tripeptide (A2pm->A2pm) (middle of chain)  (extracellular space)
   Genes: WP_084000609.1

103. Murein D,D-carboxypeptidase (murein5p5p) (periplasm), EC 3.4.16.4
   H2O + Two linked disacharide pentapeptide murein units (uncrosslinked, middle of chain) → D-Alanine + Two linked disacharide pentapeptide and tetrapeptide murein units (uncrosslinked, middle of chain)  (extracellular space)
   Genes: WP_067826775.1

104. Murein D,D-carboxypeptidase (murein5p4p) (periplasm), EC 3.4.16.4
   H2O + Two linked disacharide pentapeptide and tetrapeptide murein units (uncrosslinked, middle of chain) → D-Alanine + Two linked disacharide tetrapeptide murein units (uncrosslinked, middle of chain)  (extracellular space)
   Genes: WP_067826775.1

105. Murein polymerizing transglycosylase 2 (three linked units)
   Two linked disacharide pentapeptide murein units (uncrosslinked, middle of chain) + Undecaprenyl-diphospho-N-acetylmuramoyl-(N-acetylglucosamine)-L-ala-D-glu-meso-2,6-diaminopimeloyl-D-ala-D-ala → H+ + Three linked disacharide pentapeptide murein units (uncrosslinked, middle of chain) + Undecaprenyl diphosphate  (extracellular space)
   Genes: WP_084000609.1

106. Murein crosslinking transpeptidase 1A:(A2pm->D-ala) (periplasm)
   Three linked disacharide pentapeptide murein units (uncrosslinked, middle of chain) → 2 D-Alanine + Three disacharide linked murein units (pentapeptide crosslinked tetrapeptide (A2pm->D-ala) tetrapeptide corsslinked tetrapeptide (A2pm->D-ala)) (middle of chain)  (extracellular space)
   Genes: WP_084000609.1

107. Murein D,D-carboxypeptidase (murein5px4px4p) (periplasm), EC 3.4.16.4
   H2O + Three disacharide linked murein units (pentapeptide crosslinked tetrapeptide (A2pm->D-ala) tetrapeptide corsslinked tetrapeptide (A2pm->D-ala)) (middle of chain) → D-Alanine + Three disacharide linked murein units (tetrapeptide crosslinked tetrapeptide (A2pm->D-ala) & tetrapeptide corsslinked tetrapeptide (A2pm->D-ala)) (middle of chain)  (extracellular space)
   Genes: WP_067826775.1

108. O-antigen Acetyl-Transferase
   Acetyl-CoA + Undecaprenyl diphosphate galactose-rhamnose-mannose-abequose → CoA + Undecaprenyl diphosphate galactose-rhamnose-mannose-abequose-acetyl  (cytosol)

109. Undecaprenyl-diphosphatase
   H2O + Undecaprenyl diphosphate → H+ + Phosphate + Undecaprenyl phosphate  (cytosol)
   Genes: WP_067829824.1

110. GDP-mannose phyrophosphatase, EC 3.6.1.21
   GDP-D-mannose + H2O → GMP + 2 H+ + D-Mannose 1-phosphate  (cytosol)
   Genes: WP_084000329.1

111. Mannose-1-phosphate guanylyltransferase (GDP), EC 2.7.7.22
   GDP + H+ + D-Mannose 1-phosphate → GDP-D-mannose + Phosphate  (cytosol)
   Genes: WP_067821261.1 or WP_067831163.1

Subsystem: Cell Envelope Biosynthesis